Carbohydrates and related molecules in Paenisporosarcina indica PN2
Subsystem of EMBL GEMs Paenisporosarcina indica PN2, a genome-scale metabolic model of Paenisporosarcina indica PN2. It holds 9 reactions and 8 genes.
The model file names no subsystems; reactions are grouped by the subsystem or pathway that their identifiers have in BiGG, VMH, KEGG or MetaCyc, so a group may be only a fragment of its pathway.

1. Aldehyde dehydrogenase  propanal  NAD (ALDD3)
   H2O + NAD+ + Propanal -> 2 H+ + NADH + Propionate (n-C3:0)  (cytosol)
   Genes: WP_075617829.1

2. Aldehyde dehydrogenase  aminoacetaldehyde  NAD (ALDD31_1)
   H2O + NAD+ + Aminoacetaldehyde -> Glycine + H+ + NADH  (cytosol)
   Genes: WP_075617829.1

3. Aldehyde dehydrogenase  hexanal  NAD (ALDD6), EC 1.2.1.3, 1.2.1.36, 1.2.1.48
   H2O + NAD+ + Hexanal -> 2 H+ + Hexanoate (n-C6:0) + NADH  (cytosol)
   Genes: WP_075617829.1

4. Arabinose reductase (ARABRr), EC 1.1.1.2, 1.1.1.21
   L-Arabinose + H+ + NADPH <-> NADP+ + L Arabinitol  (cytosol)
   Genes: WP_075620265.1 or WP_084544153.1

5. FORAMD, EC 3.5.1.49
   H2O + Formamide -> Formate + Ammonium  (cytosol)

6. Glyoxalate carboligase (GLXCBL), EC 4.1.1.47
   2 Glyoxylate + H+ -> CO2 + 2 Hydroxy 3 oxopropanoate  (cytosol)

7. 2 hydroxy 3 oxopropionate reductase  NAD (HOXPRx), EC 1.1.1, 1.1.1.60
   (R)-Glycerate + NAD+ <-> H+ + NADH + 2 Hydroxy 3 oxopropanoate  (cytosol)
   Genes: WP_075617378.1

8. Gluconokinase (GNKr), EC 2.7.1.12
   ATP + D Gluconate -> 6-Phospho-D-gluconate + ADP + H+  (cytosol)
   Genes: WP_075618784.1

9. Succinate dehydrogenase (SUCD5_BS)
   FADH2 [cytosol] + 2 H+ [extracellular space] + Menaquinone 7 [cytosol] -> FAD [cytosol] + 2 H+ [cytosol] + Menaquinol 7 [cytosol]
   Genes: WP_075619997.1 and WP_075619998.1 and WP_075619999.1